# Redox homeostasis > tocopherol biosynthesis > tocopherol cyclase (VTE1/TC)

Organism: Oryza alta
Source: MapMan bin assignment (PLAZA 5.0)

Genes assigned to this bin (3):
- GWHGAZTO069347
- GWHGAZTO069348
- GWHGAZTO017686

Identifier: 10.6.5
Parent bin: Redox homeostasis > tocopherol biosynthesis
